Protein homeostasis > ubiquitin-proteasome system > ubiquitin-fold protein conjugation > MUB conjugation > ubiquitin-fold protein (MUB)
Medicago truncatula, MapMan bin assignment (PLAZA 5.0)

Identifier: 19.2.2.5.1
Parent bin: Protein homeostasis > ubiquitin-proteasome system > ubiquitin-fold protein conjugation > MUB conjugation

Genes assigned to this bin (8):
Medtr7g012560, Medtr7g108180, Medtr8g096390, Medtr7g027300, Medtr7g027017, Medtr5g061310, Medtr8g096380, Medtr6g013820
